Regulon: Medtr5g041570 targets
Species: Medicago truncatula
Database: PlantRegMap
Method: promoter motif matches that lie in conserved elements or pass the FunTFBS conservation filter

Targets with a functional binding site (FunTFBS) (10):
Medtr5g096520, Medtr7g079860, Medtr1g041065, Medtr5g015530, Medtr3g088735, Medtr7g067450, Medtr6g033235, Medtr1g115935, Medtr4g115730, Medtr6g026970

Targets with a motif in a conserved element (23):
Medtr5g072020, Medtr7g061330, Medtr0178s0030, Medtr7g091270, Medtr3g067765, Medtr3g051190, Medtr3g085940, Medtr5g430370, Medtr2g082090, Medtr3g068095, Medtr5g008210, Medtr8g017570, Medtr1g082680, Medtr2g025180, Medtr7g104720, Medtr5g076060, Medtr5g036280, Medtr7g056400, Medtr5g030210, Medtr8g092720, Medtr4g092900, Medtr1g103530, Medtr8g092820
